A KEGG organism pathway
Organism: Campylobacter blaseri (Prokaryotes > Bacteria > Campylobacterota > Campylobacter)
Genes are placed on KEGG's reference pathway by orthology. The organism may not use every step.

Reaction sequence 1
(1) Oxaloacetate + Acetyl-CoA <=> Citrate. Citrate + CoA <=> Acetyl-CoA + H2O + Oxaloacetate (R00351, EC 2.3.3.1). Catalysed by citrate synthase: gltA (CBLAS_1678).
(2) Citrate <=> Isocitrate. Citrate <=> cis-Aconitate + H2O (R01325, EC 4.2.1.3). Catalysed by aconitate hydratase 2 / 2-methylisocitrate dehydratase: acnB (CBLAS_0746). Then: Isocitrate <=> cis-Aconitate + H2O (R01900, EC 4.2.1.3). Catalysed by aconitate hydratase 2 / 2-methylisocitrate dehydratase: acnB. Alternatively: Citrate <=> Isocitrate (R01324, EC 4.2.1.3). Catalysed by aconitate hydratase 2 / 2-methylisocitrate dehydratase: acnB.
(3) Isocitrate => 2-Oxoglutarate. Isocitrate + NADP+ <=> Oxalosuccinate + NADPH + H+ (R01899, EC 1.1.1.42). Catalysed by isocitrate dehydrogenase: icd (CBLAS_0847). Then: Oxalosuccinate <=> 2-Oxoglutarate + CO2 (R00268, EC 1.1.1.42). Catalysed by isocitrate dehydrogenase: icd. Alternatively: Isocitrate + NADP+ <=> 2-Oxoglutarate + CO2 + NADPH + H+ (R00267, EC 1.1.1.42). Catalysed by isocitrate dehydrogenase: icd.

Reaction sequence 2 (genes listed for only part of it)
(1) Acetyl-CoA + Oxaloacetate <=> Citrate. Reaction R00351 (gltA), as in step 1 of reaction sequence 1.
(2) Citrate <=> Isocitrate. Reaction R01325 (acnB), as in step 2 of reaction sequence 1. Then: Reaction R01900 (acnB), as in step 2 of reaction sequence 1. Alternatively: Reaction R01324 (acnB), as in step 2 of reaction sequence 1.
(3) Isocitrate => 2-Oxoglutarate. Reaction R01899 (icd), as in step 3 of reaction sequence 1. Then: Reaction R00268 (icd), as in step 3 of reaction sequence 1. Alternatively: Reaction R00267 (icd), as in step 3 of reaction sequence 1.
(4) 2-Oxoglutarate + Enzyme N6-(lipoyl)lysine => [Dihydrolipoyllysine-residue succinyltransferase] S-succinyldihydrolipoyllysine. Reaction R00621 then R03316 or R01700. No gene is listed for this step.
(5) [Dihydrolipoyllysine-residue succinyltransferase] S-succinyldihydrolipoyllysine <=> Succinyl-CoA + Enzyme N6-(dihydrolipoyl)lysine. Reaction R02570. No gene is listed for this step.
(6) Enzyme N6-(dihydrolipoyl)lysine <=> Enzyme N6-(lipoyl)lysine. Reaction R07618. No gene is listed for this step.
- Alternative to steps 4-5: 2-Oxoglutarate <=> Succinyl-CoA. 2 Reduced ferredoxin + Succinyl-CoA + CO2 + 2 H+ <=> 2 Oxidized ferredoxin + 2-Oxoglutarate + CoA (R01197, EC 1.2.7.11, 1.2.7.3). Catalysed by 2-oxoglutarate/2-oxoacid ferredoxin oxidoreductase subunit alpha: oorA (CBLAS_0851); 2-oxoglutarate/2-oxoacid ferredoxin oxidoreductase subunit beta: oorB (CBLAS_0852); 2-oxoglutarate ferredoxin oxidoreductase subunit delta: oorD (CBLAS_0850); 2-oxoglutarate ferredoxin oxidoreductase subunit gamma: oorC (CBLAS_0853).
(7) Succinyl-CoA <=> Succinate. ATP + Succinate + CoA <=> ADP + Orthophosphate + Succinyl-CoA (R00405, EC 6.2.1.5). Catalysed by succinyl-CoA synthetase alpha subunit: sucD (CBLAS_0849); succinyl-CoA synthetase beta subunit: sucC (CBLAS_0848).
(8) Succinate <=> Fumarate. Quinone + Succinate <=> Hydroquinone + Fumarate (R02164, EC 1.3.5.1). Catalysed by succinate dehydrogenase flavoprotein subunit: frdA (CBLAS_1061); succinate dehydrogenase iron-sulfur subunit: frdB (CBLAS_1060); succinate dehydrogenase subunit C: frdC (CBLAS_1062).
(9) Fumarate <=> (S)-Malate. (S)-Malate <=> Fumarate + H2O (R01082, EC 4.2.1.2). Catalysed by fumarate hydratase, class II: fumC (CBLAS_0954).
(10) (S)-Malate => Oxaloacetate. (S)-Malate + Quinone <=> Oxaloacetate + Hydroquinone (R00361, EC 1.1.5.4). Catalysed by malate dehydrogenase (quinone): mqo (CBLAS_0487).

Further reactions
- Pyruvate <=> Acetyl-CoA. 2 Reduced ferredoxin + Acetyl-CoA + CO2 + 2 H+ <=> 2 Oxidized ferredoxin + Pyruvate + CoA (R01196, EC 1.2.7.1, 1.2.7.11). Catalysed by 2-oxoglutarate/2-oxoacid ferredoxin oxidoreductase subunit alpha: oorA; 2-oxoglutarate/2-oxoacid ferredoxin oxidoreductase subunit beta: oorB; pyruvate-ferredoxin/flavodoxin oxidoreductase: por (CBLAS_1561).
- Oxaloacetate => Phosphoenolpyruvate. ATP + Oxaloacetate <=> ADP + Phosphoenolpyruvate + CO2 (R00341, EC 4.1.1.49). Catalysed by phosphoenolpyruvate carboxykinase (ATP): pckA (CBLAS_0529).
- Pyruvate => Oxaloacetate. ATP + Pyruvate + HCO3- <=> ADP + Orthophosphate + Oxaloacetate (R00344, EC 6.4.1.1). Catalysed by pyruvate carboxylase subunit B: oadA (CBLAS_0485).

The pathway described above: Citrate cycle (TCA cycle) - Campylobacter blaseri
KEGG pathway cbla00020
Class: Metabolism > Carbohydrate metabolism

Modules complete in this genome
- Citrate cycle, first carbon oxidation, oxaloacetate => 2-oxoglutarate (M00010)
- Gluconeogenesis, oxaloacetate => fructose-6P (M00003)
- Pyruvate oxidation, pyruvate => acetyl-CoA (M00307)
